Organism: [Clostridium] symbiosum WAL-14163. Proteins placed by automatic annotation (unreviewed entries).

Sub-pathway: 2-hydroxy-3-oxobutyl phosphate from D-ribulose 5-phosphate
Step 1 of 1: 3,4-dihydroxy-2-butanone-4-phosphate synthase (EC 4.1.99.12); GTP cyclohydrolase II (EC 3.5.4.25). Genes: ribBA (HMPREF9474_01164, E7GJS1)
  D-ribulose 5-phosphate = (2S)-2-hydroxy-3-oxobutyl phosphate + formate + H(+) [RHEA:18457]
  GTP + 4 H2O = 2,5-diamino-6-hydroxy-4-(5-phosphoribosylamino)-pyrimidine + formate + 2 phosphate + 3 H(+) [RHEA:23704]

Sub-pathway: 5-amino-6-(D-ribitylamino)uracil from GTP
Step 2 of 4: diaminohydroxyphosphoribosylaminopyrimidine deaminase (EC 3.5.4.26); 5-amino-6-(5-phosphoribosylamino)uracil reductase (EC 1.1.1.193). Genes: HMPREF9474_01166 (E7GJS3)
  2,5-diamino-6-hydroxy-4-(5-phosphoribosylamino)-pyrimidine + H2O + H(+) = 5-amino-6-(5-phospho-D-ribosylamino)uracil + NH4(+) [RHEA:21868]
  5-amino-6-(5-phospho-D-ribitylamino)uracil + NADP(+) = 5-amino-6-(5-phospho-D-ribosylamino)uracil + NADPH + H(+) [RHEA:17845]

Sub-pathway: riboflavin from 2-hydroxy-3-oxobutyl phosphate and 5-amino-6-(D-ribitylamino)uracil
Step 1 of 2: 6,7-dimethyl-8-ribityllumazine synthase (EC 2.5.1.78). Genes: ribH (HMPREF9474_01163, E7GJS0)
  (2S)-2-hydroxy-3-oxobutyl phosphate + 5-amino-6-(D-ribitylamino)uracil = 6,7-dimethyl-8-(1-D-ribityl)lumazine + phosphate + 2 H2O + H(+) [RHEA:26152]

Pathway: riboflavin biosynthesis (cofactor biosynthesis) in [Clostridium] symbiosum WAL-14163.
